MapMan bin: Phytohormone action > brassinosteroid
Species: Zoysia japonica ssp. nagirizaki
Database: MapMan bin assignment (PLAZA 5.0)
Identifier: 11.3
Parent bin: Phytohormone action
Child terms with annotated genes: Phytohormone action > brassinosteroid > biosynthesis (4); Phytohormone action > brassinosteroid > perception and signal transduction (21); Phytohormone action > brassinosteroid > conjugation and degradation (6)

Phytohormone action > brassinosteroid > biosynthesis (4):
Zjn_sc00009.1.g06490.1.sm.mk, Zjn_sc00019.1.g01440.1.sm.mkhc, Zjn_sc00046.1.g00470.1.am.mkhc, Zjn_sc00067.1.g00600.1.sm.mkhc

Phytohormone action > brassinosteroid > perception and signal transduction (21):
- Zjn_sc00018.1.g00080.1.sm.mkhc
- Zjn_sc00085.1.g00820.1.am.mk
- Zjn_sc00036.1.g02210.1.am.mk
- Zjn_sc00029.1.g04290.1.am.mk
- Zjn_sc00001.1.g05780.1.sm.mk
- Zjn_sc00026.1.g01570.1.sm.mkhc
- Zjn_sc00047.1.g02120.1.am.mk
- Zjn_sc00018.1.g03470.1.sm.mk
- Zjn_sc00011.1.g05940.1.am.mk
- Zjn_sc00026.1.g01060.1.am.mkhc
- Zjn_sc00016.1.g04450.1.sm.mkhc
- Zjn_sc00088.1.g01050.1.sm.mkhc
- Zjn_sc00035.1.g00950.1.am.mk
- Zjn_sc00008.1.g07470.1.sm.mkhc
- Zjn_sc00008.1.g09950.1.am.mk
- Zjn_sc00053.1.g01070.1.sm.mkhc
- Zjn_sc00045.1.g00030.1.am.mk
- Zjn_sc00043.1.g03540.1.sm.mkhc
- Zjn_sc00002.1.g15470.1.sm.mkhc
- Zjn_sc00019.1.g03340.1.am.mkhc
- Zjn_sc00043.1.g04070.1.sm.mk

Phytohormone action > brassinosteroid > conjugation and degradation (6):
- Zjn_sc00005.1.g04660.1.am.mk
- Zjn_sc00069.1.g02300.1.sm.mkhc
- Zjn_sc00011.1.g05850.1.am.mk
- Zjn_sc00008.1.g06130.1.sm.mkhc
- Zjn_sc00086.1.g01450.1.sm.mkhc
- Zjn_sc00045.1.g01050.1.am.mk
